A KEGG organism pathway
Organism: Eublepharis macularius (Leopard gecko) (Eukaryotes > Animals > Reptiles > Squamata)
Projected from a reference pathway through KEGG orthologs, so not all of it need apply to this organism.

## Interactions and regulation (reference wiring, genes placed by orthology)
  129324399 [TCN1] binds Cyanocobalamin/Methylcobalamin/Cobamide coenzyme.
  ZNF143/ZNF76 binds HCFC1.
  ZNF143/ZNF76 is linked to THAP11 (relation type not given).
  HCFC1 induces expression of MMACHC.
  MMAB activates Cob(II)alamin by binding.
  Cobamide coenzyme activates MMUT.
  Cobamide coenzyme binds MMAA.
  MMAA binds MMUT.
  CBLIF binds Cyanocobalamin/Methylcobalamin/Cobamide coenzyme.
  TCN2 binds Cyanocobalamin/Methylcobalamin/Cobamide coenzyme.
  TCN2 dissociates from Cyanocobalamin/Methylcobalamin/Cobamide coenzyme.
  Hydroxocobalamin/Cyanocobalamin/Methylcobalamin activates MMACHC by binding.
  Cob(II)alamin binds MMADHC.
  Cob(II)alamin activates MMADHC by binding.
  MMADHC changes state to Cob(II)alamin.
  [Methionine synthase]-cob(II)alamin activates MTRR by binding.

## Genes
  MTR (129330902): methionine synthase [K00548; EC 2.1.1.13]
  MTRR (129333378): methionine synthase reductase [K00597; EC 1.16.1.8]
  MMAB (129340876): corrinoid adenosyltransferase MMAB [K00798; EC 2.5.1.17]
  MMUT (129335868): methylmalonyl-CoA mutase, mitochondrial [K01847; EC 5.4.99.2]
  ABCD4 (129323762): lysosomal cobalamin transporter ABCD4 isoform X1 [K05678; EC 7.6.2.8]
  MMAA (129336456): GTPase [K07588; EC 3.6.5.-]
  PRDX1 (129329859): peroxiredoxin-1 [K13279; EC 1.11.1.24]
  CBLIF (129324642): gastric intrinsic factor [K14615]
  LMBRD1 (129336294): lysosomal cobalamin transport escort protein LMBD1 [K14617]
  MMACHC (129330745): cyanocobalamin reductase / alkylcobalamin dealkylase isoform X1 [K14618; EC 1.16.1.6, 2.5.1.151]
  TCN2 (129341641): transcobalamin-2 [K14619]
  HCFC1 (129346016): host cell factor 1 isoform X1 [K14966]
  ZNF143 (129325260): zinc finger protein 143/76 [K20828]
  ZNF76 (129330114): zinc finger protein 143/76 [K20828]
  THAP11 (129344024): THAP domain-containing protein 11 [K23211]
  129324399: transcobalamin-1 [K25741]
  MMADHC (129324830): cobalamin trafficking protein CblD [K26006]

The pathway described above: Cobalamin transport and metabolism - Eublepharis macularius (Leopard gecko)
KEGG pathway emc04980
Class: Organismal Systems > Digestive system
